Protoporphyrin-IX biosynthesis in Orientia chuto str. Dubai

Class: Porphyrin-containing compound metabolism. Proteins placed by automatic annotation (unreviewed entries).

Sub-pathway: 5-aminolevulinate from glycine
Step 1 of 1: 5-aminolevulinate synthase (EC 2.3.1.37). Genes: hemA (OCHUTO_0919, A0A0F3MHN7)
  succinyl-CoA + glycine + H(+) = 5-aminolevulinate + CO2 + CoA [RHEA:12921]

Sub-pathway: coproporphyrinogen-III from 5-aminolevulinate
Step 1 of 4: porphobilinogen synthase (EC 4.2.1.24). Genes: hemB (OCHUTO_0277, A0A0F3MN43)
  2 5-aminolevulinate = porphobilinogen + 2 H2O + H(+) [RHEA:24064]
Step 2 of 4: hydroxymethylbilane synthase (EC 2.5.1.61). Genes: hemC (OCHUTO_0685, A0A0F3MJA6)
  4 porphobilinogen + H2O = hydroxymethylbilane + 4 NH4(+) [RHEA:13185]
Step 4 of 4: uroporphyrinogen decarboxylase (EC 4.1.1.37). Genes: hemE (OCHUTO_0606, A0A0F3MKY6)
  uroporphyrinogen III + 4 H(+) = coproporphyrinogen III + 4 CO2 [RHEA:19865]

Sub-pathway: protoporphyrin-IX from protoporphyrinogen-IX
Step 1 of 1. Genes: OCHUTO_0608 (A0A0F3MKE1)
  protoporphyrinogen IX + 3 A = protoporphyrin IX + 3 AH2 [RHEA:62000]
